Organism: Triticum aestivum
Source: MapMan bin assignment (PLAZA 5.0)

Genes assigned to this bin (13):
- LOC123150151 (calcium/calmodulin-regulated receptor-like kinase 2)
- LOC123185100 (nodulation receptor kinase)
- LOC123120566 (probable LRR receptor-like serine/threonine-protein kinase At1g67720)
- LOC123111439 (probable LRR receptor-like serine/threonine-protein kinase At1g67720)
- LOC123164633 (calcium/calmodulin-regulated receptor-like kinase 1)
- LOC123103250 (probable LRR receptor-like serine/threonine-protein kinase At1g67720)
- LOC123063751 (probable LRR receptor-like serine/threonine-protein kinase At1g67720)
- LOC123147429 (calcium/calmodulin-regulated receptor-like kinase 1)
- LOC123052371 (nodulation receptor kinase)
- LOC123161355 (calcium/calmodulin-regulated receptor-like kinase 2)
- LOC123168749 (calcium/calmodulin-regulated receptor-like kinase 2)
- LOC123041109 (nodulation receptor kinase)
- LOC123161241 (calcium/calmodulin-regulated receptor-like kinase 1)

MapMan bin: Protein modification > phosphorylation > TKL protein kinase superfamily > protein kinase (LRR-I)
Identifier: 18.4.1.1
Parent bin: Protein modification > phosphorylation > TKL protein kinase superfamily
